Pathway: Nucleotide excision repair - Plutella xylostella (diamondback moth)
KEGG pathway pxy03420
Organism: Plutella xylostella (diamondback moth) (Eukaryotes > Animals > Insects > Lepidoptera)
The steps and any description are KEGG's general ones. This genome's genes are matched to them by orthology.
Class: Genetic Information Processing > Replication and repair

Genes:
* Roc1a (105397966): RING-box protein 1A [K03868; EC 2.3.2.32]
* Cul4 (105390222): cullin-4A isoform X1 [K10609]
* Xpc (105385243): DNA repair protein complementing XP-C cells homolog isoform X1 [K10838]
* 105386267: caltractin isoform X1 [K10840]
* LOC105394855 (105394855): DNA excision repair protein ERCC-6 [K10841]
* RpII215 (105389151): DNA-directed RNA polymerase II subunit RPB1 [K03006; EC 2.7.7.6]
* RpII140 (105387798): DNA-directed RNA polymerase II subunit RPB2 [K03010; EC 2.7.7.6]
* Polr2D (105393013): DNA-directed RNA polymerase II subunit Rpb4 [K03012]
* Rpb5 (105392149): DNA-directed RNA polymerases I, II, and III subunit RPABC1 [K03013]
* RpII18 (105393148): DNA-directed RNA polymerases I, II, and III subunit RPABC2 [K03014]
* Rpb7 (105391630): DNA-directed RNA polymerase II subunit RPB7 [K03015]
* Rpb8 (105391936): DNA-directed RNA polymerases I, II, and III subunit RPABC3 [K03016]
* RpII15 (105398642): DNA-directed RNA polymerase II subunit RPB9 [K03017]
* Rpb10 (105393696): DNA-directed RNA polymerases I, II, and III subunit RPABC5 [K03007]
* Rpb12 (105389295): DNA-directed RNA polymerases I, II, and III subunit RPABC4 [K03009]
* Rpb11 (105380425): DNA-directed RNA polymerase II subunit RPB11 [K03008]
* Polr2M (105391518): uncharacterized protein LOC105391518 [K21987]
* LOC105382385 (105382385): cyclin-dependent kinase 7 [K02202; EC 2.7.11.22, 2.7.11.23]
* CycH (105386385): cyclin-H [K06634]
* hay (105381685): general transcription and DNA repair factor IIH helicase subunit XPB [K10843; EC 5.6.2.4]
* Xpd (105381029): general transcription and DNA repair factor IIH helicase subunit XPD [K10844; EC 5.6.2.3]
* Tfb1 (119690346): general transcription factor IIH subunit 1 [K03141]
* Ssl1 (105388296): general transcription factor IIH subunit 2 [K03142]
* Tfb4 (105389558): general transcription factor IIH subunit 3 isoform X1 [K03143]
* mrn (105384029): general transcription factor IIH subunit 4 [K03144]
* mus201 (105386921): DNA excision repair protein ERCC-5 homolog [K10846]
* RpA-70 (105386699): replication protein A 70 kDa DNA-binding subunit [K07466]
* RPA2 (105381648): replication protein A 32 kDa subunit [K10739]
* Ercc1 (105384454): DNA excision repair protein ERCC-1 [K10849]
* PolD1 (105385388): DNA polymerase delta catalytic subunit [K02327; EC 2.7.7.7]
* PolD2 (105395912): DNA polymerase delta subunit 2 [K02328]
* LOC105389275 (105389275): DNA polymerase delta subunit 3 [K03504]
* DNApol-epsilon58 (105382062): DNA polymerase epsilon subunit 2 [K02325; EC 2.7.7.7]
* Chrac-14 (105390773): DNA polymerase epsilon subunit 3 [K02326; EC 2.7.7.7]
* PolE4 (105382516): DNA polymerase epsilon subunit 4 [K03506; EC 2.7.7.7]
* Pcna (105382745): proliferating cell nuclear antigen [K04802]
* Gnf1 (105385143): replication factor C subunit 1 isoform X1 [K10754]
* LOC105392702 (105392702): replication factor C subunit 4 [K10755]
* RfC4 (105395505): replication factor C subunit 2 [K10755]
* RfC38 (105392896): replication factor C subunit 3 [K10756]
* RfC3 (105387488): replication factor C subunit 5 [K10756]
* DNAlig1 (105382396): DNA ligase 1 [K10747; EC 6.5.1.1, 6.5.1.6, 6.5.1.7]
